Heme O biosynthesis in Ureibacillus terrenus

Class: Porphyrin-containing compound metabolism. Proteins placed by automatic annotation (unreviewed entries).

Sub-pathway: heme O from protoheme
Step 1 of 1: heme o synthase (EC 2.5.1.141). Genes: ctaB (FKZ59_02780, A0A540V787)
  heme b + (2E,6E)-farnesyl diphosphate + H2O = Fe(II)-heme o + diphosphate [RHEA:28070]
